orange1.1g041877m.g targets
Citrus sinensis, PlantRegMap

Method: promoter scan with the factor's binding motif, no further support

Genes with the motif in their promoter (283):
orange1.1g000138m.g, orange1.1g000802m.g, orange1.1g001099m.g, orange1.1g001114m.g, orange1.1g001123m.g, orange1.1g001897m.g, orange1.1g001999m.g, orange1.1g002104m.g, orange1.1g002109m.g, orange1.1g002159m.g, orange1.1g002187m.g, orange1.1g002336m.g, orange1.1g002471m.g, orange1.1g002541m.g, orange1.1g002556m.g, orange1.1g002655m.g, orange1.1g002657m.g, orange1.1g004435m.g, orange1.1g004600m.g, orange1.1g004637m.g, orange1.1g004726m.g, orange1.1g005081m.g, orange1.1g005279m.g, orange1.1g005298m.g, orange1.1g005868m.g,
orange1.1g006030m.g, orange1.1g006179m.g, orange1.1g006294m.g, orange1.1g006301m.g, orange1.1g006672m.g, orange1.1g006834m.g, orange1.1g007059m.g, orange1.1g007145m.g, orange1.1g007720m.g, orange1.1g007818m.g, orange1.1g007936m.g, orange1.1g008143m.g, orange1.1g008181m.g, orange1.1g008379m.g, orange1.1g009356m.g, orange1.1g009382m.g, orange1.1g009485m.g, orange1.1g009594m.g, orange1.1g009595m.g, orange1.1g009605m.g, orange1.1g009835m.g, orange1.1g009885m.g, orange1.1g010050m.g, orange1.1g010166m.g, orange1.1g010647m.g,
orange1.1g010693m.g, orange1.1g010724m.g, orange1.1g010727m.g, orange1.1g010808m.g, orange1.1g011195m.g, orange1.1g011311m.g, orange1.1g011373m.g, orange1.1g011430m.g, orange1.1g011615m.g, orange1.1g011685m.g, orange1.1g011848m.g, orange1.1g011965m.g, orange1.1g012371m.g, orange1.1g012522m.g, orange1.1g012735m.g, orange1.1g012924m.g, orange1.1g013363m.g, orange1.1g013401m.g, orange1.1g013402m.g, orange1.1g013957m.g, orange1.1g014650m.g, orange1.1g014922m.g, orange1.1g014942m.g, orange1.1g015980m.g, orange1.1g016109m.g,
orange1.1g016173m.g, orange1.1g016527m.g, orange1.1g016751m.g, orange1.1g016775m.g, orange1.1g017184m.g, orange1.1g017587m.g, orange1.1g017671m.g, orange1.1g017733m.g, orange1.1g017748m.g, orange1.1g017787m.g, orange1.1g017846m.g, orange1.1g018602m.g, orange1.1g018799m.g, orange1.1g018920m.g, orange1.1g019149m.g, orange1.1g019237m.g, orange1.1g019339m.g, orange1.1g019682m.g, orange1.1g019761m.g, orange1.1g019780m.g, orange1.1g019795m.g, orange1.1g019853m.g, orange1.1g019857m.g, orange1.1g019948m.g, orange1.1g020150m.g,
orange1.1g020180m.g, orange1.1g020265m.g, orange1.1g020295m.g, orange1.1g020433m.g, orange1.1g021121m.g, orange1.1g021187m.g, orange1.1g021279m.g, orange1.1g021421m.g, orange1.1g022334m.g, orange1.1g022343m.g, orange1.1g022813m.g, orange1.1g023598m.g, orange1.1g023602m.g, orange1.1g023618m.g, orange1.1g023644m.g, orange1.1g023675m.g, orange1.1g023733m.g, orange1.1g023751m.g, orange1.1g023898m.g, orange1.1g024303m.g, orange1.1g024527m.g, orange1.1g024670m.g, orange1.1g024870m.g, orange1.1g025225m.g, orange1.1g025599m.g,
orange1.1g025601m.g, orange1.1g025602m.g, orange1.1g026455m.g, orange1.1g026494m.g, orange1.1g026811m.g, orange1.1g026934m.g, orange1.1g027000m.g, orange1.1g027033m.g, orange1.1g027281m.g, orange1.1g027381m.g, orange1.1g027393m.g, orange1.1g027963m.g, orange1.1g027985m.g, orange1.1g028062m.g, orange1.1g028150m.g, orange1.1g028306m.g, orange1.1g028434m.g, orange1.1g028552m.g, orange1.1g028917m.g, orange1.1g028924m.g, orange1.1g029378m.g, orange1.1g030000m.g, orange1.1g030173m.g, orange1.1g030453m.g, orange1.1g030672m.g,
orange1.1g031049m.g, orange1.1g031659m.g, orange1.1g031892m.g, orange1.1g031977m.g, orange1.1g032282m.g, orange1.1g032316m.g, orange1.1g032323m.g, orange1.1g032635m.g, orange1.1g032725m.g, orange1.1g032751m.g, orange1.1g033248m.g, orange1.1g033398m.g, orange1.1g033497m.g, orange1.1g033507m.g, orange1.1g033946m.g, orange1.1g033950m.g, orange1.1g034028m.g, orange1.1g034250m.g, orange1.1g034622m.g, orange1.1g034692m.g, orange1.1g034876m.g, orange1.1g034994m.g, orange1.1g035024m.g, orange1.1g035566m.g, orange1.1g035741m.g,
orange1.1g035876m.g, orange1.1g035952m.g, orange1.1g035973m.g, orange1.1g036145m.g, orange1.1g036351m.g, orange1.1g036393m.g, orange1.1g036405m.g, orange1.1g036506m.g, orange1.1g036550m.g, orange1.1g036707m.g, orange1.1g036837m.g, orange1.1g037024m.g, orange1.1g037026m.g, orange1.1g037256m.g, orange1.1g037329m.g, orange1.1g037392m.g, orange1.1g037519m.g, orange1.1g037814m.g, orange1.1g038025m.g, orange1.1g038058m.g, orange1.1g038098m.g, orange1.1g038128m.g, orange1.1g038208m.g, orange1.1g038474m.g, orange1.1g038586m.g,
orange1.1g038627m.g, orange1.1g038781m.g, orange1.1g038879m.g, orange1.1g038954m.g, orange1.1g039189m.g, orange1.1g039254m.g, orange1.1g039293m.g, orange1.1g039433m.g, orange1.1g039746m.g, orange1.1g039949m.g, orange1.1g039991m.g, orange1.1g040032m.g, orange1.1g040080m.g, orange1.1g040159m.g, orange1.1g040244m.g, orange1.1g040292m.g, orange1.1g040318m.g, orange1.1g040493m.g, orange1.1g040494m.g, orange1.1g040586m.g, orange1.1g040735m.g, orange1.1g040872m.g, orange1.1g040937m.g, orange1.1g040941m.g, orange1.1g041134m.g,
orange1.1g041302m.g, orange1.1g041383m.g, orange1.1g041536m.g, orange1.1g041731m.g, orange1.1g042205m.g, orange1.1g042219m.g, orange1.1g042357m.g, orange1.1g042525m.g, orange1.1g042560m.g, orange1.1g042595m.g, orange1.1g042808m.g, orange1.1g042923m.g, orange1.1g043118m.g, orange1.1g043224m.g, orange1.1g043293m.g, orange1.1g043349m.g, orange1.1g043425m.g, orange1.1g043476m.g, orange1.1g043556m.g, orange1.1g043576m.g, orange1.1g043996m.g, orange1.1g044057m.g, orange1.1g044131m.g, orange1.1g044395m.g, orange1.1g044541m.g,
orange1.1g044582m.g, orange1.1g044689m.g, orange1.1g044943m.g, orange1.1g044987m.g, orange1.1g045011m.g, orange1.1g045041m.g, orange1.1g045204m.g, orange1.1g045349m.g, orange1.1g045484m.g, orange1.1g045513m.g, orange1.1g045569m.g, orange1.1g045718m.g, orange1.1g045731m.g, orange1.1g045795m.g, orange1.1g046214m.g, orange1.1g046326m.g, orange1.1g046353m.g, orange1.1g046442m.g, orange1.1g046889m.g, orange1.1g047073m.g, orange1.1g047112m.g, orange1.1g047220m.g, orange1.1g047482m.g, orange1.1g047555m.g, orange1.1g047797m.g,
orange1.1g048040m.g, orange1.1g048069m.g, orange1.1g048089m.g, orange1.1g048160m.g, orange1.1g048181m.g, orange1.1g048249m.g, orange1.1g048472m.g, orange1.1g048660m.g
